Organism: Copranaerobaculum intestinale. Proteins placed by automatic annotation (unreviewed entries).

Sub-pathway: glycine from L-serine
Step 1 of 1: glycine hydroxymethyltransferase (EC 2.1.2.1). Genes: glyA (GSF08_00965, A0A6N8U710)
  (6R)-5,10-methylene-5,6,7,8-tetrahydrofolate + glycine + H2O = (6S)-5,6,7,8-tetrahydrofolate + L-serine [RHEA:15481]

Pathway: glycine biosynthesis (amino-acid biosynthesis) in Copranaerobaculum intestinale.
